One subsystem of EMBL GEMs Pseudaminobacter manganicus JH 7, a genome-scale metabolic model of Pseudaminobacter manganicus JH 7: 16 reactions and 9 genes.
The model file names no subsystems; reactions are grouped by the subsystem or pathway that their identifiers have in BiGG, VMH, KEGG or MetaCyc, so a group may be only a fragment of its pathway.

- L-Lysine + O2 => CO2 + H+ + H2O + 5-Aminopentanamide in the cytosol. Lysine oxygenase (EC 1.13.12.2), no gene assigned.
- H2O + 5-Aminopentanamide => 5-Aminopentanoate + Ammonia in the cytosol. APENTAMAH (EC 3.5.1.30), no gene assigned.
- 2-Oxoglutarate + 5-Aminopentanoate <=> L-Glutamate + 5-Oxopentanoate in the cytosol. 5-aminopentanoate:2-oxoglutarate aminotransferase (EC 2.6.1.48), no gene assigned.
- L-Glutamate + 2 Oxoadipate <=> 2-Oxoglutarate + L 2 Aminoadipate in the cytosol. 2 aminoadipate transaminase (EC 2.6.1.39), no gene assigned.
- H2O + NAD+ + 5-Oxopentanoate => 2 H+ + NADH + Glutarate in the cytosol. Glutarate-semialdehyde:NAD+ oxidoreductase (EC 1.2.1.20), encoded by WP_080918303.1 or WP_080918490.1 or WP_080919071.1.
- ATP + CoA + Glutarate => ADP + Phosphate + Glutaryl-CoA in the cytosol. Glutaryl-CoA synthetase (EC 6.2.1.6), encoded by WP_080918008.1.
- FAD + H+ + Glutaryl-CoA => Crotonoyl-CoA + CO2 + FADH2 in the cytosol. Glutaryl-CoA dehydrogenase (citosol) (EC 1.3.99.7), encoded by WP_080918141.1.
- L-Lysine <=> D-Lysine in the cytosol. Lysine racemase (EC 5.1.1.9), no gene assigned.
- Pyruvate + D-Lysine <=> D-Alanine + 6-Amino-2-oxohexanoate in the cytosol. D Lysinepyruvate aminotransferase, no gene assigned.
- 6-Amino-2-oxohexanoate <=> H2O + Delta1-Piperideine-2-carboxylate in the cytosol. PPD2CSPp spontaneous cyclization reaction, no gene assigned.
- H+ + NADPH + Delta1-Piperideine-2-carboxylate => NADP+ + L-Pipecolate in the cytosol. L PipecolateNADP 2 oxidoreductase (EC 1.5.1.21), encoded by WP_080918933.1.
- O2 + L-Pipecolate => H+ + Hydrogen peroxide + 2,3,4,5-Tetrahydropyridine-2-carboxylate in the cytosol. L Pipecolateoxygen 1 6 oxidoreductase (EC 1.5.3.7), no gene assigned.
- H+ + H2O + 2,3,4,5-Tetrahydropyridine-2-carboxylate <=> L 2 Aminoadipate 6 semialdehyde in the cytosol. AAPSAS (EC 1.2.1.31, 1.4.1.18), no gene assigned.
- H2O + NAD+ + L 2 Aminoadipate 6 semialdehyde => 2 H+ + NADH + L 2 Aminoadipate in the cytosol. L-aminoadipate-semialdehyde dehydrogenase (NADH) (EC 1.2.1.31), encoded by WP_080918233.1.
- H+ + 2 Oxoadipate + Lipoamide => CO2 + S-Glutaryldihydrolipoamide in the cytosol. 2 Oxoadipatelipoamde 2 oxidoreductase decarboxylating and acceptor succinylating (EC 1.2.4.2), encoded by WP_080918006.1.
- CoA + S-Glutaryldihydrolipoamide => Dihydrolipoamide + Glutaryl-CoA in the cytosol. Glutaryl CoAdihydrolipoamide S succinyltransferase (EC 2.3.1.61), encoded by WP_080918007.1.

Subsystem: Lysine metabolism